L-leucine biosynthesis in Zymomonas mobilis subsp. mobilis ATCC 10988

Class: Amino-acid biosynthesis. Proteins placed by automatic annotation (unreviewed entries).

Sub-pathway: L-leucine from 3-methyl-2-oxobutanoate
Step 1 of 4: 2-isopropylmalate synthase (EC 2.3.3.13). Genes: leuA (Zmob_0400, A0A0H3G0G4)
  3-methyl-2-oxobutanoate + acetyl-CoA + H2O = (2S)-2-isopropylmalate + CoA + H(+) [RHEA:21524]
Step 2 of 4: 3-isopropylmalate dehydratase (EC 4.2.1.33). Genes: leuD (Zmob_0722, A0A0H3FXS2), leuC (Zmob_0723, A0A0H3G5Z7)
  (2R,3S)-3-isopropylmalate = (2S)-2-isopropylmalate [RHEA:32287]
Step 3 of 4: 3-isopropylmalate dehydrogenase (EC 1.1.1.85). Genes: leuB (Zmob_0603, A0A0H3G0Z0)
  (2R,3S)-3-isopropylmalate + NAD(+) = 4-methyl-2-oxopentanoate + CO2 + NADH [RHEA:32271]
Step 4 of 4: branched-chain-amino-acid transaminase (EC 2.6.1.42). Genes: Zmob_0391 (A0A0H3G0P3)
  L-leucine + 2-oxoglutarate = 4-methyl-2-oxopentanoate + L-glutamate [RHEA:18321]
  L-isoleucine + 2-oxoglutarate = (S)-3-methyl-2-oxopentanoate + L-glutamate [RHEA:24801]
  L-valine + 2-oxoglutarate = 3-methyl-2-oxobutanoate + L-glutamate [RHEA:24813]
